Menaquinone biosynthesis in Sphingomonas sabuli

Class: Quinol/quinone metabolism. Proteins placed by automatic annotation (unreviewed entries).

Sub-pathway: menaquinol from 1,4-dihydroxy-2-naphthoate
Step 2 of 2: demethylmenaquinone methyltransferase (EC 2.1.1.163); 2-methoxy-6-polyprenyl-1,4-benzoquinol methylase (EC 2.1.1.201). Genes: ubiE (H8M03_00565, A0A7G9L2Q1)
  a 2-demethylmenaquinol + S-adenosyl-L-methionine = a menaquinol + S-adenosyl-L-homocysteine + H(+) [RHEA:42640]
  a 2-methoxy-6-(all-trans-polyprenyl)benzene-1,4-diol + S-adenosyl-L-methionine = a 5-methoxy-2-methyl-3-(all-trans-polyprenyl)benzene-1,4-diol + S-adenosyl-L-homocysteine + H(+) [RHEA:28286]
